IMP biosynthesis via salvage pathway in Haliangium ochraceum DSM 14365

Class: Purine metabolism. Proteins placed by automatic annotation (unreviewed entries).

Sub-pathway: IMP from hypoxanthine
Step 1 of 1: hypoxanthine phosphoribosyltransferase (EC 2.4.2.8). Genes: Hoch_3435 (D0LV96)
  IMP + diphosphate = hypoxanthine + 5-phospho-alpha-D-ribose 1-diphosphate [RHEA:17973]
  GMP + diphosphate = guanine + 5-phospho-alpha-D-ribose 1-diphosphate [RHEA:25424]
